MapMan bin: Photosynthesis > photophosphorylation > photosystem II > assembly > HCF244-OHP assembly factor complex > component OHP1
Species: Beta vulgaris subsp. vulgaris
Database: MapMan bin assignment (MapMan store resource 534)
Identifier: 1.1.1.3.7.2
Parent bin: Photosynthesis > photophosphorylation > photosystem II > assembly > HCF244-OHP assembly factor complex

Genes assigned to this bin (1):
- bv2_040200_zwdc
